Organism: Chakrabartyella piscis BP5G, genome GCF_030067835.1 (Clostridia); 2 of 6 orthologous groups of one pathway present.

- PpsA, Phosphoenolpyruvate synthase/pyruvate phosphate dikinase (COG0574; EC 2.7.9.1;EC 2.7.9.2): MJY40_RS15240 (WP_317855031.1, 880 aa)
- FbpC, Fructose-1,6-bisphosphatase (COG3855; EC 3.1.3.11): MJY40_RS09755 (WP_317854053.1, 657 aa)
Not found in this genome: PckA (COG1866), PckG (COG1274), Fbp (COG0158), SuhB (COG0483)

Pathway or system: Gluconeogenesis.
